Biotin biosynthesis in Streptomyces phaeolivaceus

Class: Cofactor biosynthesis. Proteins placed by automatic annotation (unreviewed entries).

Sub-pathway: 7,8-diaminononanoate from 8-amino-7-oxononanoate (SAM route)
Step 1 of 1: adenosylmethionine--8-amino-7-oxononanoate transaminase (EC 2.6.1.62). Genes: bioA (F9278_05805, A0A5P8KGY5)
  (8S)-8-amino-7-oxononanoate + S-adenosyl-L-methionine = S-adenosyl-4-methylsulfanyl-2-oxobutanoate + (7R,8S)-7,8-diammoniononanoate [RHEA:16861]

Sub-pathway: biotin from 7,8-diaminononanoate
Step 1 of 2: dethiobiotin synthase (EC 6.3.3.3). Genes: bioD (F9278_05810, A0A5P8JZE1)
  (7R,8S)-7,8-diammoniononanoate + CO2 + ATP = (4R,5S)-dethiobiotin + ADP + phosphate + 3 H(+) [RHEA:15805]
Step 2 of 2: biotin synthase (EC 2.8.1.6). Genes: bioB (F9278_05800, A0A5P8JY92)
  (4R,5S)-dethiobiotin + (sulfur carrier)-SH + 2 reduced [2Fe-2S]-[ferredoxin] + 2 S-adenosyl-L-methionine = (sulfur carrier)-H + biotin + 2 5'-deoxyadenosine + 2 L-methionine + 2 oxidized [2Fe-2S]-[ferredoxin] [RHEA:22060]
